KDO(2)-lipid A biosynthesis in Loktanella atrilutea

Class: Glycolipid biosynthesis. Proteins placed by automatic annotation (unreviewed entries).

Other members. Genes: acpP (SAMN05444339_101540, A0A1M4TZ63)
